Organism: Agromyces aureus. Proteins placed by automatic annotation (unreviewed entries).

Sub-pathway: AMP from IMP
Step 1 of 2: adenylosuccinate synthase (EC 6.3.4.4). Genes: purA (ATC03_18000, A0A191WJ83)
  IMP + L-aspartate + GTP = N(6)-(1,2-dicarboxyethyl)-AMP + GDP + phosphate + 2 H(+) [RHEA:15753]

Pathway: AMP biosynthesis via de novo pathway (purine metabolism) in Agromyces aureus.
